One subsystem of EMBL GEMs Lactobacillus senioris DSM 24302 JCM 17472, a genome-scale metabolic model of Lactobacillus senioris DSM 24302 JCM 17472: 42 reactions and 19 genes.
The model file names no subsystems; reactions are grouped by the subsystem or pathway that their identifiers have in BiGG, VMH, KEGG or MetaCyc, so a group may be only a fragment of its pathway.

- (R)-3-Hydroxytetradecanoyl-[acyl-carrier protein] -> H2O + Trans-Tetradec-2-enoyl-[acyl-carrier protein] in the cytosol. 3-hydroxyacyl-[acyl-carrier-protein] dehydratase (n-C14:0) (EC 4.2.1.59), no gene assigned.
- H+ + Nicotinamide adenine dinucleotide - reduced + Trans-Tetradec-2-enoyl-[acyl-carrier protein] -> Myristoyl-ACP (n-C14:0ACP) + Nicotinamide adenine dinucleotide in the cytosol. Enoyl-[acyl-carrier-protein] reductase (NADH) (n-C14:0) (EC 2.3.1.-), encoded by WP_056977887.1.
- R-3-hydroxypalmitoyl-[acyl-carrier protein] -> H2O + Trans-Hexadec-2-enoyl-[acyl-carrier protein] in the cytosol. 3-hydroxyacyl-[acyl-carrier-protein] dehydratase (n-C16:0) (EC 4.2.1.59), no gene assigned.
- H+ + Nicotinamide adenine dinucleotide - reduced + Trans-Hexadec-2-enoyl-[acyl-carrier protein] -> Nicotinamide adenine dinucleotide + Palmitoyl-ACP (n-C16:0ACP) in the cytosol. Enoyl-[acyl-carrier-protein] reductase (NADH) (n-C16:0) (EC 1.3.1.9), encoded by WP_056977887.1.
- (R)-3-Hydroxyoctadecanoyl-[acyl-carrier protein] -> H2O + Trans-octadec-2-enoyl-[acyl-carrier protein] in the cytosol. 3-hydroxyacyl-[acyl-carrier-protein] dehydratase (n-C18:0) (EC 4.2.1.61), no gene assigned.
- H+ + Nicotinamide adenine dinucleotide - reduced + Trans-octadec-2-enoyl-[acyl-carrier protein] -> Nicotinamide adenine dinucleotide + Octadecanoyl-ACP (n-C18:0ACP) in the cytosol. Enoyl-[acyl-carrier-protein] reductase (NADH) (n-C18:0) (EC 1.3.1.9), encoded by WP_056977887.1.
- Acyl carrier protein + ATP + Octadecenoate (n-C18:1) -> AMP + Cis-octadec-11-enoyl-[acyl-carrier protein] (n-C18:1) + Diphosphate in the cytosol. Acyl-[acyl-carrier-protein] synthetase  (n-C18:1), no gene assigned.
- Acyl carrier protein + ATP + Octadecanoate (n-C18:0) -> AMP + Octadecanoyl-ACP (n-C18:0ACP) + Diphosphate in the cytosol. Acyl-[acyl-carrier-protein] synthetase  (n-C18:0) (EC 6.2.1.20), no gene assigned.
- Acyl carrier protein + ATP + Dodecanoate (n-C12:0) -> AMP + Dodecanoyl-ACP (n-C12:0ACP) + Diphosphate in the cytosol. Acyl-[acyl-carrier-protein] synthetase  (n-C12:0) (EC 6.2.1.), no gene assigned.
- 2 D-Alanine + ATP <-> ADP + D-Alanyl-D-alanine + H+ + Phosphate in the cytosol. D-alanine-D-alanine ligase (reversible) (EC 6.3.2.4), encoded by WP_056978200.1.
- D-Alanyl-D-alanine + ATP + UDP-N-acetylmuramoyl-L-alanyl-D-gamma-glutamyl-meso-2,6-diaminopimelate -> ADP + H+ + Phosphate + UDP-N-acetylmuramoyl-L-alanyl-D-glutamyl-meso-2,6-diaminopimeloyl-D-alanyl-D-alanine in the cytosol. UDP-N-acetylmuramoyl-L-alanyl-D-glutamyl-meso-2,6-diaminopimeloyl-D-alanyl-D-alanine synthetase (EC 6.3.2.10), encoded by WP_056977127.1.
- Undecaprenyl phosphate + UDP-N-acetylmuramoyl-L-alanyl-D-glutamyl-meso-2,6-diaminopimeloyl-D-alanyl-D-alanine -> Undecaprenyl-diphospho-N-acetylmuramoyl-L-alanyl-D-glutamyl-meso-2,6-diaminopimeloyl-D-alanyl-D-alanine + UMP in the cytosol. Phospho-N-acetylmuramoyl-pentapeptide-transferase (meso-2,6-diaminopimelate) (EC 2.7.8.13), encoded by WP_056978015.1.
- UDP-N-acetyl-D-glucosamine + Undecaprenyl-diphospho-N-acetylmuramoyl-L-alanyl-D-glutamyl-meso-2,6-diaminopimeloyl-D-alanyl-D-alanine -> H+ + Undecaprenyl-diphospho-N-acetylmuramoyl-(N-acetylglucosamine)-L-ala-D-glu-meso-2,6-diaminopimeloyl-D-ala-D-ala + UDP in the cytosol. UDP-N-acetylglucosamine-N-acetylmuramyl-(pentapeptide)pyrophosphoryl-undecaprenol N-acetylglucosamine transferase (EC 2.4.1.227), encoded by WP_056978013.1.
- Ethanolamine -> Acetaldehyde + Ammonium in the cytosol. Ethanolamine ammonia-lyase (EC 4.3.1.7), no gene assigned.
- H2O + Palmitoyl-CoA (n-C16:0CoA) -> Coenzyme A + H+ + Hexadecanoate (n-C16:0) in the cytosol. Fatty-acid-CoA thioesterase (hexadecanoate) (EC 3.1.2.22), no gene assigned.
- Acyl carrier protein + ATP + Hexadecanoate (n-C16:0) -> AMP + Palmitoyl-ACP (n-C16:0ACP) + Diphosphate in the cytosol. Acyl-[acyl-carrier-protein] synthetase  (n-C16:0) (EC 6.2.1.20), no gene assigned.
- ATP [cytosol] + Coenzyme A [cytosol] + H+ [periplasm] + Tetradecanoate (n-C14:0) [periplasm] -> AMP [cytosol] + H+ [cytosol] + Diphosphate [cytosol] + Tetradecanoyl-CoA (n-C14:0CoA) [cytosol]. Fatty-acid-CoA ligase (tetradecanoate transport via vectoral Co-A coupling), no gene assigned.
- H2O + Tetradecanoyl-CoA (n-C14:0CoA) -> Coenzyme A + H+ + Tetradecanoate (n-C14:0) in the cytosol. Fatty-acid-CoA thioesterase (tetradecanoate) (EC 3.1.2.2), no gene assigned.
- Acyl carrier protein + ATP + Tetradecanoate (n-C14:0) -> AMP + Myristoyl-ACP (n-C14:0ACP) + Diphosphate in the cytosol. Acyl-[acyl-carrier-protein] synthetase (n-C14:0) (EC 6.2.1.20), no gene assigned.
- ATP [cytosol] + Coenzyme A [cytosol] + H+ [periplasm] + Hexadecenoate (n-C16:1) [periplasm] -> AMP [cytosol] + H+ [cytosol] + Hexadecenoyl-CoA (n-C16:1CoA) [cytosol] + Diphosphate [cytosol]. Fatty-acid-CoA ligase (hexadecenoate transport via vectoral Co-A coupling), no gene assigned.
- H2O + Hexadecenoyl-CoA (n-C16:1CoA) -> Coenzyme A + H+ + Hexadecenoate (n-C16:1) in the cytosol. Fatty-acid-CoA thioesterase (hexadecenoate), no gene assigned.
- Acyl carrier protein + ATP + Hexadecenoate (n-C16:1) -> AMP + Cis-hexadec-9-enoyl-[acyl-carrier protein] (n-C16:1) + Diphosphate in the cytosol. Acyl-[acyl-carrier-protein] synthetase  (n-C16:1), no gene assigned.
- ATP [cytosol] + Coenzyme A [cytosol] + H+ [periplasm] + Octadecanoate (n-C18:0) [periplasm] -> AMP [cytosol] + H+ [cytosol] + Diphosphate [cytosol] + Stearoyl-CoA (n-C18:0CoA) [cytosol]. Fatty-acid-CoA ligase (octadecanoate transport via vectoral Co-A coupling), no gene assigned.
- ATP [cytosol] + Coenzyme A [cytosol] + H+ [periplasm] + Octadecenoate (n-C18:1) [periplasm] -> AMP [cytosol] + H+ [cytosol] + Octadecenoyl-CoA (n-C18:1CoA) [cytosol] + Diphosphate [cytosol]. Fatty-acid-CoA ligase (octadecenoate transport via vectoral Co-A coupling), no gene assigned.
- Acetyl-CoA + D-Glucosamine 1-phosphate -> N-Acetyl-D-glucosamine 1-phosphate + Coenzyme A + H+ in the cytosol. Glucosamine-1-phosphate N-acetyltransferase (EC 2.3.1.157), encoded by WP_056977152.1.
- N-Acetyl-D-glucosamine 1-phosphate + H+ + UTP -> Diphosphate + UDP-N-acetyl-D-glucosamine in the cytosol. UDP-N-acetylglucosamine diphosphorylase (EC 2.7.7.23), encoded by WP_056977152.1.
- Phosphoenolpyruvate + UDP-N-acetyl-D-glucosamine -> Phosphate + UDP-N-acetyl-3-O-(1-carboxyvinyl)-D-glucosamine in the cytosol. UDP-N-acetylglucosamine 1-carboxyvinyltransferase (EC 2.5.1.7), encoded by WP_056977135.1 or WP_056978190.1.
- H+ + Nicotinamide adenine dinucleotide phosphate - reduced + UDP-N-acetyl-3-O-(1-carboxyvinyl)-D-glucosamine -> Nicotinamide adenine dinucleotide phosphate + UDP-N-acetylmuramate in the cytosol. UDP-N-acetylenolpyruvoylglucosamine reductase (EC 1.3.1.98), encoded by WP_056978115.1.
- L-Alanine + ATP + UDP-N-acetylmuramate -> ADP + H+ + Phosphate + UDP-N-acetylmuramoyl-L-alanine in the cytosol. UDP-N-acetylmuramoyl-L-alanine synthetase (EC 6.3.2.8), encoded by WP_056978415.1.
- ATP + D-Glutamate + UDP-N-acetylmuramoyl-L-alanine -> ADP + H+ + Phosphate + UDP-N-acetylmuramoyl-L-alanyl-D-glutamate in the cytosol. UDP-N-acetylmuramoyl-L-alanyl-D-glutamate synthetase (EC 6.3.2.9), encoded by WP_056978014.1.
- Meso-2,6-Diaminoheptanedioate + ATP + UDP-N-acetylmuramoyl-L-alanyl-D-glutamate -> ADP + H+ + Phosphate + UDP-N-acetylmuramoyl-L-alanyl-D-gamma-glutamyl-meso-2,6-diaminopimelate in the cytosol. UDP-N-acetylmuramoyl-L-alanyl-D-glutamyl-meso-2,6-diaminopimelate synthetase (EC 6.3.2.13), encoded by WP_056978181.1 or WP_056978428.1.
- D-Glucose 1-phosphate + H+ + UTP -> Diphosphate + UDPglucose in the cytosol. UTP-glucose-1-phosphate uridylyltransferase (irreversible) (EC 2.7.7.9), encoded by WP_056978095.1.
- D-Fructose 6-phosphate + L-Glutamine -> D-Glucosamine 6-phosphate + L-Glutamate in the cytosol. Glutamine-fructose-6-phosphate transaminase (EC 2.6.1.16), encoded by WP_056978121.1.
- D-Glucosamine 1-phosphate <-> D-Glucosamine 6-phosphate in the cytosol. Phosphoglucosamine mutase (EC 5.4.2.10), encoded by WP_056978120.1.
- D-Glutamate <-> L-Glutamate in the cytosol. Glutamate racemase (EC 5.1.1.3), encoded by WP_082620554.1.
- H2O + 1D-myo-Inositol 1-phosphate -> Myo-Inositol + Phosphate in the cytosol. Myo-inositol 1-phosphatase (EC 3.1.3.25), encoded by WP_056977979.1.
- 2 Undecaprenyl-diphospho-N-acetylmuramoyl-(N-acetylglucosamine)-L-ala-D-glu-meso-2,6-diaminopimeloyl-D-ala-D-ala -> 2 H+ + Two linked disacharide pentapeptide murein units (uncrosslinked, middle of chain) + 2 Undecaprenyl diphosphate in the extracellular space. Murein polymerizing transglycosylase, encoded by WP_056978425.1.
- Two linked disacharide pentapeptide murein units (uncrosslinked, middle of chain) -> D-Alanine + Two disacharide linked murein units, pentapeptide crosslinked tetrapeptide (A2pm->D-ala) (middle of chain) in the extracellular space. Murein crosslinking transpeptidase 1A:(A2pm->D-ala) (periplasm), encoded by WP_056978425.1.
- Two linked disacharide pentapeptide murein units (uncrosslinked, middle of chain) -> D-Alanyl-D-alanine + Two disacharide linked murein units, pentapeptide corsslinked tripeptide (A2pm->A2pm) (middle of chain) in the extracellular space. Murein crosslinking transpeptidase 1B:(A2pm->A2pm) (periplasm), encoded by WP_056978425.1.
- Two linked disacharide pentapeptide murein units (uncrosslinked, middle of chain) + Undecaprenyl-diphospho-N-acetylmuramoyl-(N-acetylglucosamine)-L-ala-D-glu-meso-2,6-diaminopimeloyl-D-ala-D-ala -> H+ + Three linked disacharide pentapeptide murein units (uncrosslinked, middle of chain) + Undecaprenyl diphosphate in the extracellular space. Murein polymerizing transglycosylase 2 (three linked units), encoded by WP_056978425.1.
- Three linked disacharide pentapeptide murein units (uncrosslinked, middle of chain) -> 2 D-Alanine + Three disacharide linked murein units (pentapeptide crosslinked tetrapeptide (A2pm->D-ala) tetrapeptide corsslinked tetrapeptide (A2pm->D-ala)) (middle of chain) in the extracellular space. Murein crosslinking transpeptidase 1A:(A2pm->D-ala) (periplasm), encoded by WP_056978425.1.
- H2O + Undecaprenyl diphosphate -> H+ + Phosphate + Undecaprenyl phosphate in the cytosol. Undecaprenyl-diphosphatase, no gene assigned.

Genes: WP_056978200.1, WP_056977887.1, WP_056977152.1, WP_056978095.1, WP_056978121.1, WP_082620554.1, WP_056978425.1, WP_056977979.1, WP_056978015.1, WP_056978120.1, WP_056978181.1, WP_056978428.1, WP_056977135.1, WP_056978190.1, WP_056978013.1, WP_056978014.1, WP_056978415.1, WP_056978115.1, WP_056977127.1

Subsystem: Cell Envelope Biosynthesis